Butanoate metabolism in Symbiobacterium thermophilum IAM 14863

Class: Lipid metabolism. Proteins placed by automatic annotation (unreviewed entries).

Other members. Genes: STH2912 (Q67KA3)
